UDP-alpha-D-glucuronate biosynthesis in Cerasicoccus arenae

Class: Nucleotide-sugar biosynthesis. Proteins placed by automatic annotation (unreviewed entries).

Sub-pathway: UDP-alpha-D-glucuronate from UDP-alpha-D-glucose
Step 1 of 1: UDP-glucose 6-dehydrogenase (EC 1.1.1.22). Genes: ugdH (GCM10007047_22260, A0A8J3DI32)
  UDP-alpha-D-glucose + 2 NAD(+) + H2O = UDP-alpha-D-glucuronate + 2 NADH + 3 H(+) [RHEA:23596]
